MapMan bin: Protein homeostasis > ubiquitin-proteasome system > ubiquitin-fold protein conjugation > ubiquitin conjugation (ubiquitylation) > ubiquitin-ligase E3 activities > RING-domain E3 ligase activities > RING-H2-class ligase activities > ubiquitin protein ligase (RIN)
Species: Manihot esculenta
Database: MapMan bin assignment (MapMan store resource 540)
Identifier: 19.2.2.1.4.3.3.5
Parent bin: Protein homeostasis > ubiquitin-proteasome system > ubiquitin-fold protein conjugation > ubiquitin conjugation (ubiquitylation) > ubiquitin-ligase E3 activities > RING-domain E3 ligase activities > RING-H2-class ligase activities

Genes assigned to this bin (2):
- LOC110617427 (E3 ubiquitin protein ligase RIN2)
- LOC110630824 (E3 ubiquitin protein ligase RIN2)
